Systemic lupus erythematosus - Delphinus delphis (saddleback dolphin)
KEGG pathway ddp05322
Organism: Delphinus delphis (saddleback dolphin) (Eukaryotes > Animals > Mammals > Artiodactyla)
Genes are placed on KEGG's reference pathway by orthology. The organism may not use every step.
Class: Human Diseases > Immune disease

## Interactions and regulation (reference wiring, genes placed by orthology)
Key: -> activation, -| inhibition, => induced expression, =| repressed expression, --- binding, -+- dissociation, ..> indirect effect, -/- lost interaction, ... state change.
132421205 [IGH] -> the complex of C1S + C1QA/C1QB + C1R
the complex of C1S + C1QA/C1QB + C1R -> the complex of 132432599 [C4] + C2
the complex of 132432599 [C4] + C2 -> C3
CD80/CD86 -> CD28
CD40LG -> CD40
132421205 [IGH] -> FCGR2A/132438850 [FCGR3]

## Genes
132420371: cathepsin G-like [K01319; EC 3.4.21.20]
132420372: cathepsin G-like [K01319; EC 3.4.21.20]
132422536: neutrophil elastase isoform X1 [K01327; EC 3.4.21.37]
C1R (132433469): (RefSeq) complement C1r subcomponent isoform X2 [K01330; EC 3.4.21.41]
C1S (132433468): (RefSeq) complement C1s subcomponent [K01331; EC 3.4.21.42]
C2 (132432608): (RefSeq) complement C2 [K01332; EC 3.4.21.43]
TNF (132431776): tumor necrosis factor [K03156]
CD40 (132438465): tumor necrosis factor receptor superfamily member 5 [K03160]
CD40LG (132418076): CD40 ligand [K03161]
C1QA (132414425): complement C1q subcomponent subunit A [K03986]
C1QB (132414596): complement C1q subcomponent subunit B [K03987]
132432599: complement component 4 [K03989]
C3 (132422695): complement component 3 [K03990]
C5 (132427107): complement component 5 [K03994]
C6 (132423609): complement component 6 [K03995]
C7 (132423611): complement component 7 [K03996]
C8A (132432413): complement component 8 subunit alpha [K03997]
C8B (132432408): complement component 8 subunit beta [K03998]
C8G (132426909): complement component 8 subunit gamma [K03999]
C9 (132423617): complement component 9 [K04000]
IFNG (132433235): interferon gamma [K04687]
GRIN2A (132438768): glutamate receptor ionotropic, NMDA 2A [K05209]
GRIN2B (132434439): glutamate receptor ionotropic, NMDA 2B [K05210]
CD80 (132424709): CD80 antigen [K05412]
CD86 (132424403): CD86 antigen [K05413]
IL10 (132424432): interleukin-10 [K05443]
ACTN4 (132416529): actinin alpha 1/4 [K05699]
ACTN1 (132420174): actinin alpha 1/4 [K05699]
132438850: low affinity immunoglobulin gamma Fc receptor III [K06463]
CD28 (132428053): CD28 antigen [K06470]
FCGR2A (132438842): low affinity immunoglobulin gamma Fc receptor II-a [K06472]
132421205: immunoglobulin heavy chain [K06856]
TRIM21 (132429724): (RefSeq) E3 ubiquitin-protein ligase TRIM21 [K10651; EC 2.3.2.27]
SNRPB (132438601): small nuclear ribonucleoprotein B and B' [K11086]
132424022: small nuclear ribonucleoprotein D1 [K11087]
SNRPD1 (132436179): small nuclear ribonucleoprotein D1 [K11087]
SNRPD3 (132436042): small nuclear ribonucleoprotein D3 [K11088]
RO60 (132415218): 60 kDa SS-A/Ro ribonucleoprotein [K11089]
SSB (132428571): lupus La protein [K11090]
H2AC25 (132421898): (RefSeq) histone H2A type 3 [K11251]
MACROH2A1 (132423268): (RefSeq) core histone macro-H2A.1 isoform X1 [K11251]
H2AZ1 (132425298): (RefSeq) histone H2A.Z [K11251]
H2AX (132429475): (RefSeq) histone H2AX [K11251]
H2AZ2 (132430874): (RefSeq) histone H2A.V isoform X1 [K11251]
132432718: histone H2A type 1-like [K11251]
132432724: histone H2A type 1-like [K11251]
132432725: histone H2A type 1-C [K11251]
H2AC17 (132432726): (RefSeq) histone H2A type 1 [K11251]
132432727: histone H2A type 1 [K11251]
132432728: histone H2A type 1-B [K11251]
132432729: histone H2A type 1 [K11251]
132432730: histone H2A type 1-like [K11251]
132432731: histone H2A type 1-B [K11251]
132432732: histone H2A type 1-D [K11251]
132432733: histone H2A type 1-J [K11251]
132432734: histone H2A type 1-H [K11251]
H2AC1 (132432737): (RefSeq) histone H2A type 1-A [K11251]
132432769: histone H2A type 1-like [K11251]
132432958: histone H2A type 1-A-like [K11251]
H2AJ (132434445): (RefSeq) histone H2A.J [K11251]
132436231: histone H2A type 2-A [K11251]
132436244: histone H2A type 2-A [K11251]
132436258: histone H2A type 2-B [K11251]
132436261: histone H2A type 2-C [K11251]
MACROH2A2 (132439967): (RefSeq) core histone macro-H2A.2 [K11251]
H2AL3 (138413966): (RefSeq) histone H2A-like 3 [K11251]
H2BC26 (132421899): (RefSeq) histone H2B type 3-B [K11252]
H2BK1 (132431306): (RefSeq) histone H2B type 2-K1 [K11252]
132432719: histone H2B type 1-L-like isoform X1 [K11252]
132432735: histone H2B type 1-A [K11252]
132432736: histone H2B type 1-A-like [K11252]
132432738: histone H2B type 1-M [K11252]
132432739: histone H2B type 1-N [K11252]
132432740: histone H2B type 1-C\/E\/F\/G\/I-like [K11252]
132432741: histone H2B type 1-J-like [K11252]
132432742: histone H2B type 1-C\/E\/F\/G\/I-like [K11252]
132432743: histone H2B type 1-C\/E\/F\/G\/I-like [K11252]
132432744: histone H2B type 1-L-like [K11252]
132432745: histone H2B type 1-B-like [K11252]
132432746: histone H2B type 1-K-like [K11252]
132432747: histone H2B type 1-C\/E\/F\/G\/I-like [K11252]
132432748: histone H2B type 1-L [K11252]
132432749: histone H2B type 2-E-like [K11252]
132432760: histone H2B type 1-L-like [K11252]
132436226: histone H2B type 2-F [K11252]
132436240: histone H2B type 2-E-like [K11252]
132436248: histone H2B type 2-E-like [K11252]
H2BC21 (132436268): (RefSeq) histone H2B type 2-E [K11252]
H3-3B (132414416): (RefSeq) histone H3.3 [K11253]
H3-3A (132414671): (RefSeq) histone H3.3 [K11253]
132418056: histone H3.3A-like [K11253]
132418525: histone H3.3A-like [K11253]
H3-4 (132421897): (RefSeq) LOW QUALITY PROTEIN: histone H3.1t [K11253]
132424560: histone H3 [K11253]
132432720: histone H3.1 [K11253]
132432721: histone H3.1 [K11253]
132432722: histone H3.1 [K11253]
132432723: histone H3.1-like [K11253]
132432956: histone H3.1-like [K11253]
132432957: histone H3.1 [K11253]
132435327: LOW QUALITY PROTEIN: histone H3.3-like [K11253]
H3C15 (132436250): (RefSeq) histone H3.2 [K11253]
132436427: histone H3.3A-like [K11253]
138413854: histone H3.1 [K11253]
138414024: histone H3 [K11253]
138414184: histone H3.1 [K11253]
138414185: histone H3.1 [K11253]
138414187: histone H3.1 [K11253]
138414195: histone H3.1 [K11253]
138414196: histone H3.1 [K11253]
132417211: LOW QUALITY PROTEIN: histone H4-like [K11254]
132432753: histone H4 [K11254]
132432754: histone H4 [K11254]
132432755: histone H4 [K11254]
132432756: histone H4 [K11254]
132432757: histone H4 [K11254]
132432759: histone H4 [K11254]
132432761: histone H4 [K11254]
132432765: histone H4 [K11254]
132432767: histone H4 [K11254]
132432768: histone H4 [K11254]
H4C16 (132434444): (RefSeq) histone H4 [K11254]
132436227: histone H4 [K11254]
138414186: histone H4 [K11254]
138414197: histone H4 [K11254]
